Pathway: Arginine biosynthesis - Nissabacter sp. SGAir0207
KEGG pathway nig00220
Organism: Nissabacter sp. SGAir0207 (Prokaryotes > Bacteria > Enterobacteria > Nissabacter)
The steps and any description are KEGG's general ones. This genome's genes are matched to them by orthology.
Class: Metabolism > Amino acid metabolism

[Ornithine biosynthesis, glutamate => ornithine (module M00028, complete in this genome)]
1) L-Glutamate => N-Acetyl-L-glutamate. Acetyl-CoA + L-Glutamate <=> CoA + N-Acetyl-L-glutamate (R00259, EC 2.3.1.1). Catalysed by amino-acid N-acetyltransferase: C1N62_03195.
2) N-Acetyl-L-glutamate => N-Acetyl-L-glutamate 5-phosphate. ATP + N-Acetyl-L-glutamate <=> ADP + N-Acetyl-L-glutamate 5-phosphate (R02649, EC 2.7.2.8). Catalysed by acetylglutamate kinase: argB (C1N62_16800).
3) N-Acetyl-L-glutamate 5-phosphate => N-Acetyl-L-glutamate 5-semialdehyde. N-Acetyl-L-glutamate 5-semialdehyde + Orthophosphate + NADP+ <=> N-Acetyl-L-glutamate 5-phosphate + NADPH + H+ (R03443, EC 1.2.1.38). Catalysed by N-acetyl-gamma-glutamyl-phosphate reductase: C1N62_16805.
4) N-Acetyl-L-glutamate 5-semialdehyde => N-Acetylornithine. N-Acetylornithine + 2-Oxoglutarate <=> N-Acetyl-L-glutamate 5-semialdehyde + L-Glutamate (R02283, EC 2.6.1.11). Catalysed by acetylornithine/N-succinyldiaminopimelate aminotransferase: C1N62_01145.
5) N-Acetylornithine => L-Ornithine. N-Acetylornithine + H2O <=> Acetate + L-Ornithine (R00669, EC 3.5.1.16). Catalysed by acetylornithine deacetylase: C1N62_16810.

[Arginine biosynthesis, ornithine => arginine (module M00844, complete in this genome)]
1) Carbamoyl phosphate + L-Ornithine => L-Citrulline. Carbamoyl phosphate + L-Ornithine <=> Orthophosphate + L-Citrulline (R01398, EC 2.1.3.3). Catalysed by ornithine carbamoyltransferase: argF (C1N62_14460), argF (C1N62_15070).
2) L-Citrulline + L-Aspartate => N-(L-Arginino)succinate. ATP + L-Citrulline + L-Aspartate <=> AMP + Diphosphate + N-(L-Arginino)succinate (R01954, EC 6.3.4.5). Catalysed by argininosuccinate synthase: C1N62_16795.
3) N-(L-Arginino)succinate => L-Arginine + Fumarate. N-(L-Arginino)succinate <=> Fumarate + L-Arginine (R01086, EC 4.3.2.1). Catalysed by argininosuccinate lyase: C1N62_16790.

[Ornithine-ammonia cycle (module M00978, partly present)]
1) Ammonia => L-Glutamine. ATP + L-Glutamate + Ammonia <=> ADP + Orthophosphate + L-Glutamine (R00253, EC 6.3.1.2). Catalysed by glutamine synthetase: glnA (C1N62_17270), glnT (C1N62_18515).
2) L-Glutamine => Carbamoyl phosphate. 2 ATP + L-Glutamine + HCO3- + H2O <=> 2 ADP + Orthophosphate + L-Glutamate + Carbamoyl phosphate (R00575, EC 6.3.5.5). Catalysed by carbamoyl-phosphate synthase large subunit: carB (C1N62_14475); carbamoyl-phosphate synthase small subunit: C1N62_14480.
3) Carbamoyl phosphate => L-Citrulline. Reaction R01398 (argF), as in step 1 of module M00844.
4) L-Citrulline => N-(L-Arginino)succinate. Reaction R01954 (C1N62_16795), as in step 2 of module M00844.
5) N-(L-Arginino)succinate => L-Arginine. Reaction R01086 (C1N62_16790), as in step 3 of module M00844.
6) L-Arginine => CO2 + Ammonia. Reaction R13308. No gene is listed for this step.

[Further reactions]
* N-Acetyl-L-citrulline => L-Citrulline. N-Acetyl-L-citrulline + H2O <=> Acetate + L-Citrulline (R09107, EC 3.5.1.16). Catalysed by acetylornithine deacetylase: C1N62_16810.
* L-Glutamate <=> Ammonia. L-Glutamate + NAD+ + H2O <=> 2-Oxoglutarate + Ammonia + NADH + H+ (R00243, EC 1.4.1.3). Catalysed by glutamate dehydrogenase (NAD(P)+): C1N62_02585.
* Ammonia <=> Carbamoyl phosphate. ATP + Ammonia + HCO3- <=> ADP + Carbamoyl phosphate + H2O (R00150, EC 2.7.2.2). Catalysed by carbamate kinase: arcC (C1N62_14465).
* L-Glutamate <=> Ammonia. L-Glutamate + NADP+ + H2O <=> 2-Oxoglutarate + Ammonia + NADPH + H+ (R00248, EC 1.4.1.3). Catalysed by glutamate dehydrogenase (NAD(P)+): C1N62_02585.
* L-Arginine <=> L-Citrulline. L-Arginine + H2O <=> L-Citrulline + Ammonia (R00552, EC 3.5.3.6). Catalysed by arginine deiminase: arcA (C1N62_14470).
* L-Glutamine => Ammonia. L-Glutamine + H2O <=> L-Glutamate + Ammonia (R00256, EC 3.5.1.2, 6.3.5.5). Catalysed by glutaminase: C1N62_02695; carbamoyl-phosphate synthase large subunit: carB; carbamoyl-phosphate synthase small subunit: C1N62_14480.
* Urea <=> Urea-1-carboxylate. ATP + Urea + HCO3- <=> ADP + Orthophosphate + Urea-1-carboxylate (R00774, EC 6.3.4.6). Catalysed by urea/guanidine carboxylase: uca (C1N62_20125), uca (C1N62_00345).
* Urea-1-carboxylate => CO2. Urea-1-carboxylate + H2O <=> 2 CO2 + 2 Ammonia (R00005, EC 3.5.1.54). Catalysed by allophanate hydrolase: atzF (C1N62_00350).
* 2-Oxoglutarate => L-Glutamate. L-Alanine + 2-Oxoglutarate <=> Pyruvate + L-Glutamate (R00258, EC 2.6.1.2). Catalysed by alanine-synthesizing transaminase: C1N62_04995.
* 2-Oxoglutarate => L-Glutamate. L-Aspartate + 2-Oxoglutarate <=> Oxaloacetate + L-Glutamate (R00355, EC 2.6.1.1). Catalysed by aspartate aminotransferase: C1N62_10735.

[Modules complete in this genome]
* Ornithine biosynthesis, glutamate => ornithine (M00028)
* Arginine biosynthesis, ornithine => arginine (M00844)
